Protein homeostasis > ubiquitin-proteasome system > 26S proteasome > regulation
Malus domestica, MapMan bin assignment (PLAZA 5.0)

Identifier: 19.2.5.3
Parent bin: Protein homeostasis > ubiquitin-proteasome system > 26S proteasome
Child terms with annotated genes: Protein homeostasis > ubiquitin-proteasome system > 26S proteasome > regulation > regulatory protein (PTRE1) (4)

Protein homeostasis > ubiquitin-proteasome system > 26S proteasome > regulation > regulatory protein (PTRE1) (4):
MD12G1154600, MD12G1200000, MD04G1138800, MD17G1162600
